A KEGG organism pathway
Organism: Trachypithecus francoisi (Francois's langur) (Eukaryotes > Animals > Mammals > Primates)
Genes are placed on KEGG's reference pathway by orthology. The organism may not use every step.

Interactions and regulation (reference wiring, genes placed by orthology)
- HSPB1 indirectly inhibits NFKB1/RELA.
- GNAQ group (GNAQ, GNA11, GNA14, GNA15) indirectly activates PLCB4 group (PLCB4, PLCB1, PLCB2, PLCB3).
- PLCB4 group activates PRKCA/PRKCB/PRKCG via Diacylglycerol.
- GNAL/117068997 [GNAS]/117069000 [GNAS] indirectly activates ADCY1.
- IL1B activates IL1R1/IL1R2.
- IL1R1/IL1R2 indirectly activates NFKB1/RELA.
- The complex of CD14 + TLR4/117086043 [TLR2] indirectly activates NFKB1/RELA.
- ITGB2/ITGAM/117090698 [ITGB2] activates PIK3R1 group (PIK3R1, PIK3R2, PIK3R3, PIK3CA, PIK3CB, PIK3CD).
- PIK3R1 group indirectly activates Hydrogen peroxide.
- PRDX1 inhibits Hydrogen peroxide.
- SERPINB10 group (SERPINB10, SERPINB9, SERPINB6, SERPINB13, 117061989 [SERPINB], 117062052 [SERPINB]) inhibits CTSG.

Genes
- PIK3CA (117083761): phosphatidylinositol 4,5-bisphosphate 3-kinase catalytic subunit alpha isoform isoform X1 [K00922; EC 2.7.1.153]
- PIK3CB (117084122): phosphatidylinositol 4,5-bisphosphate 3-kinase catalytic subunit beta isoform [K00922; EC 2.7.1.153]
- PIK3CD (117093348): phosphatidylinositol 4,5-bisphosphate 3-kinase catalytic subunit delta isoform isoform X1 [K00922; EC 2.7.1.153]
- CTSG (117069889): cathepsin G [K01319; EC 3.4.21.20]
- ARG2 (117069435): arginase-2, mitochondrial [K01476; EC 3.5.3.1]
- ARG1 (117097530): arginase-1 [K01476; EC 3.5.3.1]
- 117075139: caspase-3-like isoform X1 [K02187; EC 3.4.22.56]
- 117083313: caspase-3-like isoform X1 [K02187; EC 3.4.22.56]
- CASP3 (117086196): caspase-3 isoform X1 [K02187; EC 3.4.22.56]
- NFKB1 (117085710): nuclear factor NF-kappa-B p105 subunit isoform X1 [K02580]
- PIK3R1 (117065206): phosphatidylinositol 3-kinase regulatory subunit alpha isoform X1 [K02649]
- PIK3R2 (117075022): phosphatidylinositol 3-kinase regulatory subunit beta [K02649]
- PIK3R3 (117092662): phosphatidylinositol 3-kinase regulatory subunit gamma isoform X1 [K02649]
- PRKCA (117067396): protein kinase C alpha type isoform X1 [K02677; EC 2.7.11.13]
- TNF (117086926): tumor necrosis factor isoform X1 [K03156]
- C8A (117091974): complement component C8 alpha chain [K03997]
- C8B (117091975): complement component C8 beta chain [K03998]
- C8G (117099134): complement component C8 gamma chain [K03999]
- C9 (117065049): complement component C9 [K04000]
- PRKACA (117074523): cAMP-dependent protein kinase catalytic subunit alpha isoform X1 [K04345; EC 2.7.11.11]
- PRKACB (117092158): cAMP-dependent protein kinase catalytic subunit beta isoform X1 [K04345; EC 2.7.11.11]
- PRKACG (117098498): cAMP-dependent protein kinase catalytic subunit gamma [K04345; EC 2.7.11.11]
- IL1R1 (117062283): interleukin-1 receptor type 1 isoform X1 [K04386]
- IL1R2 (117062284): interleukin-1 receptor type 2 isoform X1 [K04387]
- CD14 (117065752): monocyte differentiation antigen CD14 [K04391]
- HSPB1 (117072460): heat shock protein beta-1 [K04455]
- IL1B (117062188): interleukin-1 beta [K04519]
- 117068997: neuroendocrine secretory protein 55 [K04632]
- 117069000: guanine nucleotide-binding protein G(s) subunit alpha isoform X1 [K04632]
- GNAL (117064164): guanine nucleotide-binding protein G(olf) subunit alpha isoform X1 [K04633]
- GNAQ (117098435): guanine nucleotide-binding protein G(q) subunit alpha isoform X1 [K04634]
- GNA11 (117074394): guanine nucleotide-binding protein subunit alpha-11 [K04635]
- GNA14 (117098437): guanine nucleotide-binding protein subunit alpha-14 isoform X1 [K04636]
- GNA15 (117074911): guanine nucleotide-binding protein subunit alpha-15 [K04637]
- IFNG (117089783): interferon gamma [K04687]
- RELA (117081405): transcription factor p65 [K04735]
- IL6 (117072793): interleukin-6 isoform X1 [K05405]
- IL12A (117079203): interleukin-12 subunit alpha [K05406]
- IL12B (117065537): interleukin-12 subunit beta [K05425]
- CSF2 (117064605): granulocyte-macrophage colony-stimulating factor [K05427]
- IL10 (117076749): interleukin-10 [K05443]
- 117085487: C-X-C motif chemokine 3-like [K05505]
- 117085490: growth-regulated alpha protein-like isoform X1 [K05505]
- 117085495: growth-regulated alpha protein isoform X1 [K05505]
- LAMC1 (117076850): laminin subunit gamma-1 [K05635]
- LAMB1 (117073371): laminin subunit beta-1 isoform X1 [K05636]
- LAMA1 (117064126): laminin subunit alpha-1 isoform X1 [K05637]
- LAMA2 (117097545): laminin subunit alpha-2 isoform X1 [K05637]
- ACTN1 (117069415): alpha-actinin-1 isoform X1 [K05699]
- ACTN4 (117092482): alpha-actinin-4 isoform X1 [K05699]
- VCL (117082715): vinculin isoform X1 [K05700]
- FN1 (117094564): fibronectin isoform X1 [K05717]
- PTK2 (117079459): focal adhesion kinase 1 isoform X1 [K05725; EC 2.7.10.2]
- PLCB4 (117068469): 1-phosphatidylinositol 4,5-bisphosphate phosphodiesterase beta-4 isoform X1 [K05858; EC 3.1.4.11]
- PLCB1 (117068471): 1-phosphatidylinositol 4,5-bisphosphate phosphodiesterase beta-1 isoform X1 [K05858; EC 3.1.4.11]
- PLCB2 (117070870): 1-phosphatidylinositol 4,5-bisphosphate phosphodiesterase beta-2 isoform X1 [K05858; EC 3.1.4.11]
- PLCB3 (117080608): 1-phosphatidylinositol 4,5-bisphosphate phosphodiesterase beta-3 [K05858; EC 3.1.4.11]
- COL1A1 (117067210): collagen alpha-1(I) chain isoform X1 [K06236]
- COL1A2 (117073594): collagen alpha-2(I) chain [K06236]
- COL4A2 (117063510): collagen alpha-2(IV) chain [K06237]
- COL4A1 (117063511): collagen alpha-1(IV) chain [K06237]
- COL4A5 (117077535): LOW QUALITY PROTEIN: collagen alpha-5(IV) chain [K06237]
- COL4A6 (117078318): LOW QUALITY PROTEIN: collagen alpha-6(IV) chain [K06237]
- COL4A3 (117094430): collagen alpha-3(IV) chain isoform X1 [K06237]
- COL4A4 (117094436): collagen alpha-4(IV) chain isoform X1 [K06237]
- 117064051: laminin, alpha 3/5 [K06240]
- LAMA5 (117069038): laminin subunit alpha-5 isoform X1 [K06240]
- LAMA4 (117096947): laminin subunit alpha-4 isoform X1 [K06241]
- LAMB2 (117081297): laminin subunit beta-2 [K06243]
- LAMB3 (117075364): laminin subunit beta-3 [K06244]
- LAMB4 (117072853): laminin subunit beta-4 isoform X1 [K06245]
- LAMC2 (117074462): laminin subunit gamma-2 [K06246]
- LAMC3 (117073359): laminin subunit gamma-3 [K06247]
- CD1E (117076380): T-cell surface glycoprotein CD1e, membrane-associated isoform X1 [K06448]
- CD1B (117076381): T-cell surface glycoprotein CD1b [K06448]
- 117076383: LOW QUALITY PROTEIN: T-cell surface glycoprotein CD1a-like [K06448]
- CD1C (117076384): T-cell surface glycoprotein CD1c isoform X1 [K06448]
- 117076385: LOW QUALITY PROTEIN: T-cell surface glycoprotein CD1a-like [K06448]
- CD1D (117076386): antigen-presenting glycoprotein CD1d isoform X1 [K06448]
- ITGAM (117087699): integrin alpha-M isoform X1 [K06461]
- 117090698: LOW QUALITY PROTEIN: integrin beta-2-like [K06464]
- ITGB2 (117096348): LOW QUALITY PROTEIN: integrin beta-2 [K06464]
- 117069568: immunoglobulin heavy chain [K06856]
- 117069583: immunoglobulin heavy chain [K06856]
- 117069585: immunoglobulin heavy chain [K06856]
- 117069725: immunoglobulin heavy chain [K06856]
- 117069765: immunoglobulin heavy chain [K06856]
- 117084140: immunoglobulin heavy chain [K06856]
- 117077586: ras-related protein Rab-5A [K07887]
- RAB5A (117084230): ras-related protein Rab-5A [K07887]
- RAB5B (117089963): ras-related protein Rab-5B [K07888]
- 117066038: LOW QUALITY PROTEIN: uncharacterized protein LOC117066038 [K07889]
- RAB5C (117066969): ras-related protein Rab-5C [K07889]
- RAB7A (117083336): ras-related protein Rab-7a [K07897; EC 3.6.5.2]
- RAB7B (117074938): ras-related protein Rab-7b [K07898]
- ADCY1 (117073333): adenylate cyclase type 1 isoform X1 [K08041; EC 4.6.1.1]
- CXCL8 (117085498): interleukin-8 [K10030]
- 117086043: toll-like receptor 2 [K10159]
- TLR4 (117098762): toll-like receptor 4 isoform X1 [K10160]
- MUC2 (117080534): mucin-2 [K10955]
- NOS2 (117067605): nitric oxide synthase, inducible [K13241; EC 1.14.13.39]
- PRDX1 (117092675): peroxiredoxin-1 [K13279; EC 1.11.1.24]
- TGFB1 (117075968): transforming growth factor beta-1 proprotein isoform X1 [K13375]
- TGFB2 (117074794): transforming growth factor beta-2 proprotein isoform X1 [K13376]
- TGFB3 (117069299): transforming growth factor beta-3 proprotein [K13377]
- 117061989: serpin B [K13963]
- SERPINB10 (117062034): serpin B [K13963]
- 117062052: serpin B [K13963]
- SERPINB9 (117086616): serpin B [K13963]
- SERPINB6 (117086618): serpin B [K13963]
- SERPINB13 (117099801): serpin B [K13963]
- PRKCB (117087485): protein kinase C beta type isoform X1 [K19662; EC 2.7.11.13]
- PRKCG (117091710): protein kinase C gamma type isoform X1 [K19663; EC 2.7.11.13]
- COL3A1 (117094747): collagen alpha-1(III) chain [K19720]

The pathway described above: Amoebiasis - Trachypithecus francoisi (Francois's langur)
KEGG pathway tfn05146
Class: Human Diseases > Infectious disease: parasitic

Entamoeba histolytica, an extracellular protozoan parasite is a human pathogen that invades the intestinal epithelium. Infection occurs on ingestion of contaminated water and food. The pathogenesis of amoebiasis begins with parasite attachment and disruption of the intestinal mucus layer, followed by apoptosis of host epithelial cells. Intestinal tissue destruction causes severe dysentery and ulcerations in amoebic colitis. Several amoebic proteins such as lectins, cysteine proteineases, and amoebapores are associated with the invasion process. The parasite can cause extraintestinal infection like amoebic liver abscess by evading immune response.
